A KEGG organism pathway
Organism: Mesoplasma tabanidae (Prokaryotes > Bacteria > Mycoplasmatota > Mesoplasma)
Projected from a reference pathway through KEGG orthologs, so not all of it need apply to this organism.

Reactions:
* D-Glucose 1-phosphate <=> D-Glucose 6-phosphate (R08639, EC 5.4.2.2). Catalysed by phosphoglucomutase: manB (MTABA_v1c01270).
* D-Glucose => D-Glucose 6-phosphate. ATP + D-Glucose <=> ADP + D-Glucose 6-phosphate (R00299, EC 2.7.1.2). Catalysed by glucokinase: glk (MTABA_v1c05420).

This pathway is Streptomycin biosynthesis - Mesoplasma tabanidae.
KEGG pathway mtab00521
Class: Metabolism > Biosynthesis of other secondary metabolites
